Pathway: Other types of O-glycan biosynthesis - Mycolicibacterium aurum
KEGG pathway mauu00514
Organism: Mycolicibacterium aurum (Prokaryotes > Bacteria > Actinomycetota > Mycolicibacterium)
Genes are placed on KEGG's reference pathway by orthology. The organism may not use every step.
Class: Metabolism > Glycan biosynthesis and metabolism

Reactions:
  Dolichyl phosphate D-mannose + [Protein]-L-serine <=> Dolichyl phosphate + G13027 (R07620, EC 2.4.1.109). Catalysed by dolichyl-phosphate-mannose-protein mannosyltransferase: NCTC10437_04530.
